Pathway: Glyoxylate and dicarboxylate metabolism - Moniliophthora perniciosa
KEGG pathway mpr00630
Organism: Moniliophthora perniciosa (Eukaryotes > Fungi > Basidiomycetes > Agaricomycetes)
Projected from a reference pathway through KEGG orthologs, so not all of it need apply to this organism.
Class: Metabolism > Carbohydrate metabolism

Reactions:
Hydrogen peroxide => Oxygen. 2 Hydrogen peroxide <=> Oxygen + 2 H2O (R00009, EC 1.11.1.6). Catalysed by catalase: MPER_05026.
Glycine => L-Serine. 5,10-Methylenetetrahydrofolate + Glycine + H2O <=> Tetrahydrofolate + L-Serine (R00945, EC 2.1.2.1). Catalysed by glycine hydroxymethyltransferase: MPER_10337.
Hydroxypyruvate => D-Glycerate. D-Glycerate + NAD+ <=> Hydroxypyruvate + NADH + H+ (R01388, EC 1.1.1.26, 1.1.1.81). Catalysed by glyoxylate reductase: MPER_06772; glyoxylate/hydroxypyruvate reductase: MPER_12278.
Hydroxypyruvate => D-Glycerate. D-Glycerate + NADP+ <=> Hydroxypyruvate + NADPH + H+ (R01392, EC 1.1.1.79, 1.1.1.81). Catalysed by glyoxylate/hydroxypyruvate reductase: MPER_12278.
D-Glycerate => 3-Phospho-D-glycerate. ATP + D-Glycerate <=> ADP + 3-Phospho-D-glycerate (R01514, EC 2.7.1.31). Catalysed by D-glycerate 3-kinase: MPER_11045.
Glycine => Ammonia. Glycine + Tetrahydrofolate + NAD+ <=> 5,10-Methylenetetrahydrofolate + Ammonia + CO2 + NADH + H+ (R01221, EC 1.4.1.27). Catalysed by glycine cleavage system P protein (glycine dehydrogenase): MPER_11052; dihydrolipoyl dehydrogenase: MPER_13026; glycine cleavage system T protein (aminomethyltransferase): MPER_08263.
Acetyl-CoA + Oxaloacetate <=> Citrate. Citrate + CoA <=> Acetyl-CoA + H2O + Oxaloacetate (R00351, EC 2.3.3.1). Catalysed by citrate synthase: MPER_09164, MPER_10645, MPER_12998.
(S)-Malate <=> Oxaloacetate. (S)-Malate + NAD+ <=> Oxaloacetate + NADH + H+ (R00342, EC 1.1.1.37). Catalysed by malate dehydrogenase: MPER_04599, MPER_07111.
Glycolate <=> Glyoxylate. Glycolate + NADP+ <=> Glyoxylate + NADPH + H+ (R00465, EC 1.1.1.79). Catalysed by glyoxylate/hydroxypyruvate reductase: MPER_12278.
Glycolate <=> Glyoxylate. Glycolate + NAD+ <=> Glyoxylate + NADH + H+ (R00717, EC 1.1.1.26). Catalysed by glyoxylate reductase: MPER_06772.
L-Glutamate => L-Glutamine. ATP + L-Glutamate + Ammonia <=> ADP + Orthophosphate + L-Glutamine (R00253, EC 6.3.1.2). Catalysed by glutamine synthetase: MPER_11339.
Acetate => Acetyl-CoA. ATP + Acetate + CoA <=> AMP + Diphosphate + Acetyl-CoA (R00235, EC 6.2.1.1). Catalysed by acetyl-CoA synthetase: MPER_12207.

Compounds on the reference map, across all species:
Oxygen; CO2; Ammonia; Pyruvate; Acetyl-CoA; L-Glutamate; 2-Oxoglutarate; Hydrogen peroxide; Acetate; Oxaloacetate; Glycine; Succinate; Glyoxylate; L-Aspartate; Formate; L-Glutamine; L-Serine; Succinyl-CoA; Propanoyl-CoA; Glycerone phosphate; Butanoyl-CoA; (S)-Malate; Citrate; Glycolate; Hydroxypyruvate; 3-Phospho-D-glycerate; Oxalate; D-Glycerate; Glycolaldehyde; Isocitrate; Oxalyl-CoA; Acetoacetyl-CoA; cis-Aconitate; meso-Tartaric acid; 2-Phospho-D-glycerate; (S)-Methylmalonyl-CoA; Formyl-CoA; Crotonoyl-CoA; Pentanoyl-CoA; (R,R)-Tartaric acid; Dihydroxyfumarate; 2-Phosphoglycolate; 4-Hydroxy-2-oxoglutarate; 2-Hydroxy-3-oxopropanoate; D-Ribulose 1,5-bisphosphate; (R)-Methylmalonyl-CoA; Ethylene glycol; Mesaconate; 3-Ethylmalate; 3-Oxalomalate; 3-Propylmalate; Formyl phosphate; 2-Hydroxy-3-oxoadipate; 2-Hydroxy-3-oxosuccinate; trans-2,3-Epoxysuccinate; (R)-3-Hydroxybutanoyl-CoA; L-threo-3-Methylaspartate; L-Malyl-CoA; Iminoaspartate; L-erythro-3-Methylmalyl-CoA; 2-Methylfumaryl-CoA; N-Formylderivatives; (2S)-Ethylmalonyl-CoA; (2S)-Methylsuccinyl-CoA; D-erythro-3-Hydroxyaspartate; (2R)-Ethylmalonyl-CoA; D-Ribulose 1-phosphate

Modules complete in this genome:
Glycine cleavage system (M00621)

Related pathways:
Glycolysis / Gluconeogenesis; Citrate cycle (TCA cycle); Pentose phosphate pathway; Ascorbate and aldarate metabolism; Fatty acid degradation; Purine metabolism; Alanine, aspartate and glutamate metabolism; Glycine, serine and threonine metabolism; Cysteine and methionine metabolism; Pyruvate metabolism; Carbon fixation by Calvin cycle; Vitamin B6 metabolism; Nitrogen metabolism
